EMBL GEMs Variovorax soli NBRC 106424: Central Metabolism
Organism: Variovorax soli NBRC 106424
4 reactions and 7 genes.
The model file names no subsystems; reactions are grouped by the subsystem or pathway that their identifiers have in BiGG, VMH, KEGG or MetaCyc, so a group may be only a fragment of its pathway.

1. Glycerol-3-phosphate dehydrogenase (FAD) (G3PD), EC 1.1.99.5
   FAD + Glycerol 3-phosphate → Dihydroxyacetone phosphate + FADH2  (cytosol)
   Genes: WP_068640459.1 or WP_068644590.1

2. Gamma-hydroxybutyrate dehydrogenase (NADPH) (GHBDHy), EC 1.1.1.-, 1.1.1.
   H+ + NADPH + Succinic semialdehyde ⇌ Gamma-hydroxybutyrate + NADP+  (cytosol)
   Genes: WP_084242119.1

3. Inositol 2-dehydrogenase (INS2D), EC 1.1.1.18
   Myo-Inositol + NAD+ → H+ + NADH + 2-Inosose  (cytosol)
   Genes: WP_068640611.1 or WP_068644258.1

4. 3-oxoacid CoA-transferase (Succinyl-CoA: acetoacetate) (OCOAT1), EC 2.8.3.5
   Acetoacetate + Succinyl-CoA → Acetoacetyl-CoA + Succinate  (cytosol)
   Genes: WP_068644093.1 or (WP_068644092.1 and WP_068644093.1)